Organism: Roseobacter denitrificans OCh 114. Proteins placed by automatic annotation (unreviewed entries).

Other members. Genes: RD1_0096 (Q16DW2)

Pathway: acetoin degradation (ketone degradation) in Roseobacter denitrificans OCh 114.
